# Chloroalkane and chloroalkene degradation - Methanococcus aeolicus
KEGG pathway mae00625
Organism: Methanococcus aeolicus (Prokaryotes > Archaea > Methanobacteriota > Methanococcus)
The steps and any description are KEGG's general ones. This genome's genes are matched to them by orthology.
Only part of this genome's gene assignments is listed here.
Class: Metabolism > Xenobiotics biodegradation and metabolism

[Reactions]
* Acetylene => Ethylene. Acetylene + Reduced ferredoxin + 2 H+ + ATP + H2O <=> Ethylene + Oxidized ferredoxin + ADP + Orthophosphate (R05496, EC 1.18.6.1). Catalysed by nitrogenase molybdenum-iron protein alpha chain: Maeo_1427, Maeo_1431; nitrogenase iron protein NifH: Maeo_0506, Maeo_1224, Maeo_1434; nitrogenase molybdenum-iron protein beta chain: Maeo_1426, Maeo_1430.
